Rubinstein-Taybi syndrome 1
Organism: Equus caballus. WikiPathways WP5367.
This pathway was inferred from Homo sapiens pathway WP5367.gpml (WP5367_r129307) with a 92.0% conversion rate.
Classified as: genetic disease; Rubinstein-Taybi syndrome; disease pathway

Rubinstein-Taybi syndrome is a rare disease caused by a pathogenic version of the CREBBP and/or EP300 genes.

Steps of the pathway:
- CREBBP stimulates ALX1
- CREBBP leads to CLOCK (PMID 14645221)
- CREBBP binds CREB1 {P}
- CREBBP leads to Acetylates histones (PMID 24616510)
- CREBBP binds SMAD4
- CREB1 {P} is converted to Enhances transcriptional activity towards cAMP responsive genes
- SMAD4 is converted to [TGF-beta signaling pathway]
- (FOXO1, PCNA, DDX21, IRF2, NCOA3, FBL, POLR1E, MAFG) leads to (PCNA {A}, FOXO1 {A}, POLR1E {A}, NCOA3 {A}, MAFG {A}, IRF2 {A}, FBL {A}, DDX21 {A}) (catalysed by CREBBP; PMID 10490106, 11154691, 12738767, 12929931, 9707565, 24207024, 28790157, 30540930, 35675826)
- DDX21 {A} inhibits DDX21 helicase activity (PMID 28790157)
- FBL {A} inhibits Methylation of Gln-105 on H2A (PMID 30540930)
- POLR1E {A} inhibits Association of RNA polymerase I with the rDNA promotor region (PMID 24207024)
- PCNA {A} leads to Removal of chromatin-bound PCNA and degradation during NER (PMID 24939902)

Gene products (15): NPAS2, FOXO1, PCNA, DDX21, SMAD4, BMAL1, IRF2, CREBBP, NCOA3, FBL, CREB1, CLOCK, POLR1E, MAFG, ALX1

Linked pathways: TGF-beta signaling pathway
Diagram labels: LEGEND; Coactivator; Transcriptional coactivater; Conversion; Stimulation; Catalysis; Binding; Inhibition; Phosphorylated; Acetylated
References:
- Cazzalini O et al. (2014) CBP and p300 acetylate PCNA to link its degradation with nucleotide excision repair synthesis. Nucleic Acids Res. PMID 24939902
- Das C et al. (2014) Binding of the histone chaperone ASF1 to the CBP bromodomain promotes histone acetylation. Proc Natl Acad Sci U S A. PMID 24616510
- Chen S et al. (2013) Repression of RNA polymerase I upon stress is caused by inhibition of RNA-dependent deacetylation of PAF53 by SIRT7. Mol Cell. PMID 24207024
- Curtis AM et al. (2004) Histone acetyltransferase-dependent chromatin remodeling and the vascular clock. J Biol Chem. PMID 14645221
- . PMID 12929931
- . PMID 30540930
- Hung HL et al. (2001) Stimulation of NF-E2 DNA binding by CREB-binding protein (CBP)-mediated acetylation. J Biol Chem. PMID 11154691
- Chen H et al. (1999) Regulation of hormone-induced histone hyperacetylation and gene activation via acetylation of an acetylase. Cell. PMID 10490106
- . PMID 35675826
- . PMID 28790157
- . PMID 9707565
- Masumi A et al. (2003) Interferon regulatory factor-2 regulates cell growth through its acetylation. J Biol Chem. PMID 12738767